Tricarboxylic acid cycle in Candidatus Nitrosacidicoccus tergens

Class: Carbohydrate metabolism. Proteins placed by automatic annotation (unreviewed entries).

Sub-pathway: (S)-malate from fumarate
Step 1 of 1: fumarate hydratase (EC 4.2.1.2). Genes: fumC (NSCAC_0890, A0A7G1Q9N6)
  (S)-malate = fumarate + H2O [RHEA:12460]

Sub-pathway: isocitrate from oxaloacetate
Step 1 of 2: citrate synthase (unknown stereospecificity) (EC 2.3.3.16); citrate (Si)-synthase (EC 2.3.3.1). Genes: gltA (NSCAC_1482, A0A7G1QBI9)
  oxaloacetate + acetyl-CoA + H2O = citrate + CoA + H(+) [RHEA:16845]
Step 2 of 2: aconitate hydratase (EC 4.2.1.3). Genes: acnA (NSCAC_0758, A0A7G1Q9A7)
  citrate = D-threo-isocitrate [RHEA:10336]

Sub-pathway: succinate from succinyl-CoA (ligase route)
Step 1 of 1: succinate--CoA ligase (ADP-forming) (EC 6.2.1.5); succinate--CoA ligase (GDP-forming) (EC 6.2.1.4). Genes: sucC (NSCAC_1477, A0A7G1QB62), sucD (NSCAC_1476, A0A7G1QB94)
  succinate + ATP + CoA = succinyl-CoA + ADP + phosphate [RHEA:17661]
  GTP + succinate + CoA = succinyl-CoA + GDP + phosphate [RHEA:22120]
